Organism: Punica granatum
Source: MapMan bin assignment (PLAZA 5.0)

Genes assigned to this bin (1):
- PGR102G0643

MapMan bin: Protein translocation > chloroplast > thylakoid membrane Tat translocation system > component cpTatC
Identifier: 23.1.6.1
Parent bin: Protein translocation > chloroplast > thylakoid membrane Tat translocation system
